MapMan bin: Protein homeostasis > ubiquitin-proteasome system > ubiquitin-fold protein conjugation > Cullin-based ubiquitylation complexes > CUL4-DDB1 E3 ubiquitin ligase complexes > substrate adaptor activities > substrate adaptor (ASG2)
Species: Pisum sativum
Database: MapMan bin assignment (PLAZA 5.0)
Identifier: 19.2.2.8.3.4.3
Parent bin: Protein homeostasis > ubiquitin-proteasome system > ubiquitin-fold protein conjugation > Cullin-based ubiquitylation complexes > CUL4-DDB1 E3 ubiquitin ligase complexes > substrate adaptor activities

Genes assigned to this bin (1):
- Psat5g045560
